Organism: Brassica rapa

Inferred computationally, by protein orthology, from the curated rice pathway; names of forms and residue numbers follow that pathway's proteins.

Steps (the source gives no order; links and order are inferred where one step's product is used by another):

Step 1. aspartate kinase plastidic
Reaction: L-Asp + ATP => 4-Phospho-L-aspartate + ADP
Takes place in: plastid stroma
Enzyme or catalyst: aspartate kinase, aspartate kinase activity (EC 2.7.2.4)
Where:
  L-Asp = L-aspartate(1-)
  4-Phospho-L-aspartate = 4-phospho-L-aspartic acid
  aspartate kinase = any of Homologues of aspartokinase (LOC_OS03G63330.1), Homologues of bifunctional aspartokinase/homoserine dehydrogenase (LOC_OS08G25390.1)
  Homologues of aspartokinase (LOC_OS03G63330.1) = any of A10p031860.1_BraROA, A02p005340.1_BraROA, A03p006600.1_BraROA, A02p015900.1_BraROA
  Homologues of bifunctional aspartokinase/homoserine dehydrogenase (LOC_OS08G25390.1) = any of A01p012390.1_BraROA, A09p045420.1_BraROA
Next: step 2

Step 2. aspartate-semialdehyde dehydrogenase plastidic
Reaction: 4-Phospho-L-aspartate + NADPH + H+ => L-Aspartate 4-semialdehyde + NADP+ + Pi
Takes place in: plastid stroma
Enzyme or catalyst: Homologues of semialdehyde dehydrogenase (LOC_OS03G55280.1), aspartate-semialdehyde dehydrogenase (NADP+) activity (EC 1.2.1.11)
Where:
  L-Aspartate 4-semialdehyde = L-aspartic 4-semialdehyde
  Homologues of semialdehyde dehydrogenase (LOC_OS03G55280.1) = any of A06p012300.1_BraROA, A08p040380.1_BraROA
Follows, from another pathway: aspartate kinase
Next: step 3

Step 3. dihydrodipicolinate synthase plastidic
Reaction: L-Aspartate 4-semialdehyde + PYR => 2,3-Dihydrodipicolinate + 2 H2O
Takes place in: plastid stroma
Enzyme or catalyst: Homologues of dihydrodipicolinate synthase (LOC_OS04G18200.1), amine-lyase activity (EC 4.3.3)
Where:
  PYR = pyruvate
  2,3-Dihydrodipicolinate = (S)-2,3-dihydrodipicolinic acid
  Homologues of dihydrodipicolinate synthase (LOC_OS04G18200.1) = any of A04p039910.1_BraROA, A09p066400.1_BraROA
Next: step 4

Step 4. dihydrodipicolinate reductase plastidic
Reaction: 2,3-Dihydrodipicolinate + H+ + NAD(P)H => L-2,3,4,5-Tetrahydrodipicolinate + NAD(P)+
Takes place in: plastid stroma
Enzyme or catalyst: dihydrodipicolinate reductase, 4-hydroxy-tetrahydrodipicolinate reductase activity (EC 1.17.1.8)
Where:
  NAD(P)H = any of NADH, NADPH
  L-2,3,4,5-Tetrahydrodipicolinate = (S)-2,3,4,5-tetrahydrodipicolinate(2-)
  NAD(P)+ = any of NAD+, NADP+
  dihydrodipicolinate reductase = any of Homologues of dihydrodipicolinate reductase (LOC_OS02G24020.1), A03p016410.1_BraROA
  Homologues of dihydrodipicolinate reductase (LOC_OS02G24020.1) = any of A04g508420.1_BraROA, A03p025410.1_BraROA
Follows, from another pathway: dihydrodipicolinate synthase
Next: step 5

Step 5. diaminopimelate aminotransferase plastidic
Reaction: L-2,3,4,5-Tetrahydrodipicolinate + L-Glu + H2O => LL-2,6-Diaminopimelate + 2OG
Takes place in: plastid stroma
Enzyme or catalyst: diaminopimelate aminotransferase, transaminase activity (EC 2.6.1)
Where:
  L-Glu = L-glutamate(1-)
  LL-2,6-Diaminopimelate = LL-2,6-diaminopimelic acid
  2OG = 2-oxoglutarate(2-)
  diaminopimelate aminotransferase = any of A03p048170.1_BraROA, Homologues of diaminopimelate aminotransferase (LOC_Os03g18810)
  Homologues of diaminopimelate aminotransferase (LOC_Os03g18810) = any of A08p024410.1_BraROA, A01p004930.1_BraROA
Follows, from another pathway: dihydrodipicolinate reductase

Step 6. diaminopimelate decarboxylase plastidic
Reaction: H+ + meso-diaminopimelate => CO2 + L-Lys
Takes place in: plastid stroma
Enzyme or catalyst: Homologues of pyridoxal-dependent decarboxylase protein (LOC_OS02G24354.1), diaminopimelate decarboxylase activity (EC 4.1.1.20)
Where:
  meso-diaminopimelate = meso-2,6-diaminopimelic acid
  L-Lys = L-lysinium(1+)
  Homologues of pyridoxal-dependent decarboxylase protein (LOC_OS02G24354.1) = any of A03p005470.1_BraROA, A10p032920.1_BraROA

Members (18): A01p004930.1_BraROA, A01p012390.1_BraROA, A02p005340.1_BraROA, A02p015900.1_BraROA, A03p005470.1_BraROA, A03p006600.1_BraROA, A03p016410.1_BraROA, A03p025410.1_BraROA, A03p048170.1_BraROA, A04g508420.1_BraROA, A04p039910.1_BraROA, A06p012300.1_BraROA, A08p024410.1_BraROA, A08p040380.1_BraROA, A09p045420.1_BraROA, A09p066400.1_BraROA, A10p031860.1_BraROA, A10p032920.1_BraROA

Name of the pathway: Lysine biosynthesis VI
Plant Reactome R-BRA-1119419; GO: obsolete L-lysine biosynthetic process via diaminopimelate (GO:0009089)

Parent pathway: Amino acid biosynthesis